UDP-N-acetyl-alpha-D-glucosamine biosynthesis in Kangiella geojedonensis

Class: Nucleotide-sugar biosynthesis. Proteins placed by automatic annotation (unreviewed entries).

Sub-pathway: UDP-N-acetyl-alpha-D-glucosamine from N-acetyl-alpha-D-glucosamine 1-phosphate
Step 1 of 1: UDP-N-acetylglucosamine diphosphorylase (EC 2.7.7.23); glucosamine-1-phosphate N-acetyltransferase (EC 2.3.1.157). Genes: glmU (TQ33_2260, A0A0F6TSG2)
  N-acetyl-alpha-D-glucosamine 1-phosphate + UTP + H(+) = UDP-N-acetyl-alpha-D-glucosamine + diphosphate [RHEA:13509]
  alpha-D-glucosamine 1-phosphate + acetyl-CoA = N-acetyl-alpha-D-glucosamine 1-phosphate + CoA + H(+) [RHEA:13725]
